Arginine and proline metabolism in unclassified Candidatus Gastranaerophilales (metagenomic species pangenome msp_0915c)
Subsystem of Gut microbiome atlas model msp_0915c, a genome-scale metabolic model of unclassified Candidatus Gastranaerophilales (metagenomic species pangenome msp_0915c). It holds 20 reactions.
The model file names no subsystems; reactions are grouped by the subsystem or pathway that their identifiers have in BiGG, VMH, KEGG or MetaCyc, so a group may be only a fragment of its pathway.

1. L-Arginine amidinohydrolase (rxn00394), EC 3.5.3.1
   H2O + L-Arginine => Ornithine + Urea  (cytosol)

2. L-Ornithine carboxy-lyase (rxn00470), EC 4.1.1.17
   Ornithine + H+ => CO2 + Putrescine  (cytosol)

3. putrescine:2-oxoglutarate aminotransferase (rxn00856), EC 2.6.1.29, 2.6.1.82
   2-Oxoglutarate + Putrescine <=> L-Glutamate + 4-Aminobutanal  (cytosol)

4. ATP:L-glutamate 5-phosphotransferase (rxn00179), EC 2.7.2.11
   ATP + L-Glutamate + H+ <=> ADP + L-Glutamyl 5-phosphate  (cytosol)

5. L-Glutamate-5-semialdehyde:NADP+ 5-oxidoreductase (phosphorylationg) (rxn02373), EC 1.2.1.41
   NADP + Phosphate + L-Glutamate5-semialdehyde <=> NADPH + L-Glutamyl 5-phosphate  (cytosol)

6. Acetyl-CoA:L-glutamate N-acetyltransferase (rxn00192), EC 2.3.1.1
   Acetyl-CoA + L-Glutamate => CoA + H+ + N-Acetyl-L-glutamate  (cytosol)

7. ATP:N-acetyl-L-glutamate 5-phosphotransferase (rxn01917), EC 2.7.2.8
   ATP + H+ + N-Acetyl-L-glutamate <=> ADP + n-acetylglutamyl-phosphate  (cytosol)

8. N-Acetyl-L-glutamate-5-semialdehyde:NADP+ 5-oxidoreductase (rxn02465), EC 1.2.1.38
   NADP + Phosphate + 2-Acetamido-5-oxopentanoate <=> NADPH + n-acetylglutamyl-phosphate  (cytosol)

9. N2-Acetyl-L-ornithine:2-oxoglutarate aminotransferase (rxn01637), EC 2.6.1.11
   2-Oxoglutarate + N-Acetylornithine <=> L-Glutamate + 2-Acetamido-5-oxopentanoate  (cytosol)

10. 4-Aminobutyraldehyde:NAD+ oxidoreductase (rxn01459), EC 1.2.1.3
   H2O + NADP + 4-Aminobutanal => NADPH + 2 H+ + GABA  (cytosol)

11. 4-aminobutanal:NAD+ 1-oxidoreductase (rxn01851), EC 1.2.1.19, 1.2.1.3
   H2O + NAD + 4-Aminobutanal => NADH + 2 H+ + GABA  (cytosol)

12. L-Arginine carboxy-lyase (rxn00405), EC 4.1.1.19
   L-Arginine + H+ => CO2 + Agmatine  (cytosol)

13. Agmatine amidinohydrolase (rxn00858), EC 3.5.3.11
   H2O + Agmatine => Urea + Putrescine  (cytosol)

14. N2-Acetyl-L-ornithine amidohydrolase (rxn00469), EC 3.5.1.14, 3.5.1.16
   H2O + N-Acetylornithine => Acetate + Ornithine  (cytosol)

15. L-Proline:NAD+ 5-oxidoreductase (rxn00929), EC 1.5.1.2
   NAD + L-Proline <=> NADH + H+ + 1-Pyrroline-5-carboxylate  (cytosol)

16. L-Proline:NADP+ 5-oxidoreductase (rxn00931), EC 1.5.1.2
   NADP + L-Proline <=> NADPH + H+ + 1-Pyrroline-5-carboxylate  (cytosol)

17. 5-Aminopentanoate:lipoate oxidoreductase (cyclizing) (rxn02029), EC 1.4.1.12, 1.21.4.1
   H+ + D-Proline + Dihydrolipoate => 5-Aminopentanoate + Lipoate  (cytosol)

18. trans-4-Hydroxy-L-proline:NAD+ 5-oxidoreductase (rxn02356), EC 1.5.1.2, 1.5.1.12
   NAD + trans-4-Hydroxy-L-proline <=> NADH + H+ + 3-Hydroxy-L-1-pyrroline-5-carboxylate  (cytosol)

19. trans-4-Hydroxy-L-proline:NADP+ 5-oxidoreductase (rxn02358), EC 1.5.1.2, 1.5.1.12
   NADP + trans-4-Hydroxy-L-proline <=> NADPH + H+ + 3-Hydroxy-L-1-pyrroline-5-carboxylate  (cytosol)

20. N4-Acetylaminobutanal:NAD+ oxidoreductase (rxn03423), EC 1.2.1.3
   H2O + NAD + N4-Acetylaminobutanal => NADH + 2 H+ + 4-Acetamidobutanoate  (cytosol)